Organism: Homo sapiens

Predicted complexes listed under this subunit:
[this subunit], DPAGT1 [hu.MAP2]
[this subunit], TMPRSS11B, ADAM33 [hu.MAP2]

Subunit: CD1E